Urate degradation in Halovibrio variabilis

Class: Purine metabolism. Proteins placed by automatic annotation (unreviewed entries).

Sub-pathway: (S)-allantoin from urate
Step 3 of 3: 2-oxo-4-hydroxy-4-carboxy-5-ureidoimidazoline decarboxylase (EC 4.1.1.97). Genes: HVA01_22690 (A0A511UT06)
  5-hydroxy-2-oxo-4-ureido-2,5-dihydro-1H-imidazole-5-carboxylate + H(+) = (S)-allantoin + CO2 [RHEA:26301]
